Phenylacetate degradation in Reyranella soli

Class: Aromatic compound metabolism. Proteins placed by automatic annotation (unreviewed entries).

Member: phenylacetate--CoA ligase (EC 6.2.1.30). Genes: paaF_2 (RSO01_27270, A0A512NA58)
  2-phenylacetate + ATP + CoA = phenylacetyl-CoA + AMP + diphosphate [RHEA:20956]
